L-isoleucine biosynthesis in Acinetobacter tandoii DSM 14970 = CIP 107469

Class: Amino-acid biosynthesis. Proteins placed by automatic annotation (unreviewed entries).

Sub-pathway: 2-oxobutanoate from L-threonine
Step 1 of 1: threonine ammonia-lyase (EC 4.3.1.19). Genes: ilvA (I593_02774, R9B0M9)
  L-threonine = 2-oxobutanoate + NH4(+) [RHEA:22108]

Sub-pathway: L-isoleucine from 2-oxobutanoate
Step 1 of 4: acetolactate synthase (EC 2.2.1.6). Genes: I593_01122 (R9B4P3), I593_01121 (R9B4Q4)
  2 pyruvate + H(+) = (2S)-2-acetolactate + CO2 [RHEA:25249]
Step 2 of 4: ketol-acid reductoisomerase (NADP(+)) (EC 1.1.1.86); ketol-acid reductoisomerase [NAD(P)(+)] (EC 1.1.1.383). Genes: ilvC (I593_01120, R9BAK9)
  (2R)-2,3-dihydroxy-3-methylbutanoate + NADP(+) = (2S)-2-acetolactate + NADPH + H(+) [RHEA:22068]
  (2R,3R)-2,3-dihydroxy-3-methylpentanoate + NADP(+) = (S)-2-ethyl-2-hydroxy-3-oxobutanoate + NADPH + H(+) [RHEA:13493]
Step 3 of 4: dihydroxy-acid dehydratase (EC 4.2.1.9). Genes: ilvD (I593_00561, R9BET0)
  (2R)-2,3-dihydroxy-3-methylbutanoate = 3-methyl-2-oxobutanoate + H2O [RHEA:24809]
  (2R,3R)-2,3-dihydroxy-3-methylpentanoate = (S)-3-methyl-2-oxopentanoate + H2O [RHEA:27694]
Step 3 of 4: dihydroxy-acid dehydratase (EC 4.2.1.9). Genes: ilvD (I593_00562, R9B923)
  (2R,3R)-2,3-dihydroxy-3-methylpentanoate = (S)-3-methyl-2-oxopentanoate + H2O [RHEA:27694]
  (2R)-2,3-dihydroxy-3-methylbutanoate = 3-methyl-2-oxobutanoate + H2O [RHEA:24809]
Step 4 of 4: branched-chain-amino-acid transaminase (EC 2.6.1.42). Genes: ilvE (I593_03194, R9AYA2)
  L-isoleucine + 2-oxoglutarate = (S)-3-methyl-2-oxopentanoate + L-glutamate [RHEA:24801]
  L-valine + 2-oxoglutarate = 3-methyl-2-oxobutanoate + L-glutamate [RHEA:24813]
  L-leucine + 2-oxoglutarate = 4-methyl-2-oxopentanoate + L-glutamate [RHEA:18321]
